Pentose phosphate pathway in Streptomyces yerevanensis NRRL B 16943
Subsystem of EMBL GEMs Streptomyces yerevanensis NRRL B 16943, a genome-scale metabolic model of Streptomyces yerevanensis NRRL B 16943. It holds 9 reactions and 15 genes.
The model file names no subsystems; reactions are grouped by the subsystem or pathway that their identifiers have in BiGG, VMH, KEGG or MetaCyc, so a group may be only a fragment of its pathway.

1. 2-dehydro-3-deoxy-phosphogluconate aldolase (EDA), EC 4.1.2.55
   2-Dehydro-3-deoxy-D-gluconate 6-phosphate → Glyceraldehyde 3-phosphate + Pyruvate  (cytosol)
   Genes: WP_033324575.1 or WP_033328443.1 or WP_033329461.1

2. Transaldolase (TALA), EC 2.2.1.2
   Glyceraldehyde 3-phosphate + Sedoheptulose 7-phosphate ⇌ D-Erythrose 4-phosphate + D-Fructose 6-phosphate  (cytosol)
   Genes: WP_033317916.1

3. Transketolase (TKT2), EC 2.2.1.1
   D-Erythrose 4-phosphate + D-Xylulose 5-phosphate ⇌ D-Fructose 6-phosphate + Glyceraldehyde 3-phosphate  (cytosol)
   Genes: WP_033317915.1 or (WP_033320235.1 and WP_033326986.1)

4. Transketolase (TKT1), EC 2.2.1.1
   Alpha-D-Ribose 5-phosphate + D-Xylulose 5-phosphate ⇌ Glyceraldehyde 3-phosphate + Sedoheptulose 7-phosphate  (cytosol)
   Genes: WP_033317915.1 or (WP_033320235.1 and WP_033326986.1)

5. Glucose 6-phosphate dehydrogenase (G6PDH2r), EC 1.1.1.49
   D-Glucose 6-phosphate + NADP+ ⇌ 6-phospho-D-glucono-1,5-lactone + H+ + NADPH  (cytosol)
   Genes: WP_033317917.1

6. 6-phosphogluconolactonase (PGL), EC 3.1.1.31
   6-phospho-D-glucono-1,5-lactone + H2O → 6-Phospho-D-gluconate + H+  (cytosol)
   Genes: WP_033317918.1 or WP_033319170.1

7. Phosphogluconate dehydrogenase (GND), EC 1.1.1.44
   6-Phospho-D-gluconate + NADP+ → CO2 + NADPH + D-Ribulose 5-phosphate  (cytosol)
   Genes: WP_033319120.1 or WP_033321310.1 or WP_033326156.1

8. Ribulose 5-phosphate 3-epimerase (RPE), EC 5.1.3.1
   D-Ribulose 5-phosphate ⇌ D-Xylulose 5-phosphate  (cytosol)
   Genes: WP_033321808.1

9. Ribose-5-phosphate isomerase (RPI), EC 5.3.1.6
   Alpha-D-Ribose 5-phosphate ⇌ D-Ribulose 5-phosphate  (cytosol)
   Genes: WP_033328018.1

Genes: WP_033324575.1, WP_033328443.1, WP_033329461.1, WP_033317917.1, WP_033319120.1, WP_033321310.1, WP_033326156.1, WP_033317918.1, WP_033319170.1, WP_033321808.1, WP_033328018.1, WP_033317916.1, WP_033317915.1, WP_033320235.1, WP_033326986.1